Lipopolysaccharide Biosynthesis / Recycling in Aureimonas ureilytica NS365
Subsystem of EMBL GEMs Aureimonas ureilytica NS365, a genome-scale metabolic model of Aureimonas ureilytica NS365. It holds 21 reactions and 13 genes.
The model file names no subsystems; reactions are grouped by the subsystem or pathway that their identifiers have in BiGG, VMH, KEGG or MetaCyc, so a group may be only a fragment of its pathway.

1. 3-deoxy -D-manno-octulosonic -acid 8-phosphate synthase (KDOPS), EC 2.5.1.55
   D-Arabinose 5-phosphate + H2O + Phosphoenolpyruvate → 3-Deoxy-D-manno-octulosonate 8-phosphate + Phosphate  (cytosol)
   Genes: WP_058598361.1

2. 3-deoxy-manno-octulosonate-8-phosphatase (KDOPP), EC 3.1.3.45
   H2O + 3-Deoxy-D-manno-octulosonate 8-phosphate → 3-Deoxy-D-manno-2-octulosonate + Phosphate  (cytosol)

3. 3-deoxy-manno-octulosonate cytidylyltransferase (KDOCT2), EC 2.7.7.38
   CTP + 3-Deoxy-D-manno-2-octulosonate → CMP-3-deoxy-D-manno-octulosonate + Diphosphate  (cytosol)
   Genes: WP_082684613.1

4. 3-deoxy-D-manno-octulosonic acid transferase (MOAT), EC 2.4.99.12
   CMP-3-deoxy-D-manno-octulosonate + 2,3,2'3'-Tetrakis(beta-hydroxymyristoyl)-D-glucosaminyl-1,6-beta-D-glucosamine 1,4'-bisphosphate → CMP + H+ + KDO-lipid IV(A)  (cytosol)
   Genes: WP_058601536.1

5. 3-deoxy-D-manno-octulosonic acid transferase (MOAT2), EC 2.4.99.13
   CMP-3-deoxy-D-manno-octulosonate + KDO-lipid IV(A) → CMP + H+ + KDO(2)-lipid IV(A)  (cytosol)
   Genes: WP_058601536.1

6. Endotoxin Synthesis (lauroyl transferase) (EDTXS1), EC 2.3.1.241
   Dodecanoyl-ACP (n-C12:0ACP) + KDO(2)-lipid IV(A) → Acyl carrier protein + KDO(2)-lipid IV(A) with laurate  (cytosol)
   Genes: WP_058600638.1

7. UDP-N-acetylglucosamine acyltransferase (UAGAAT), EC 2.3.1.129
   (R)-3-Hydroxytetradecanoyl-[acyl-carrier protein] + UDP-N-acetyl-D-glucosamine ⇌ Acyl carrier protein + UDP-3-O-(3-hydroxytetradecanoyl)-N-acetylglucosamine  (cytosol)
   Genes: WP_058598375.1 or (WP_026358398.1 and WP_058598375.1)

8. UDP-3-O-acetylglucosamine deacetylase (UHGADA), EC 3.5.1.108
   H2O + UDP-3-O-(3-hydroxytetradecanoyl)-N-acetylglucosamine → Acetate + UDP-3-O-(3-hydroxytetradecanoyl)-D-glucosamine  (cytosol)
   Genes: WP_058600855.1

9. UDP-3-O-(3-hydroxymyristoyl)glucosamine acyltransferase (U23GAAT), EC 2.3.1.191
   (R)-3-Hydroxytetradecanoyl-[acyl-carrier protein] + UDP-3-O-(3-hydroxytetradecanoyl)-D-glucosamine → Acyl carrier protein + H+ + UDP-2,3-bis(3-hydroxytetradecanoyl)glucosamine  (cytosol)
   Genes: WP_058598376.1

10. Lipid A disaccaride synthase (LPADSS), EC 2.4.1.182
   2,3-Bis(3-hydroxytetradecanoyl)-beta-D-glucosaminyl 1-phosphate + UDP-2,3-bis(3-hydroxytetradecanoyl)glucosamine → H+ + Lipid A Disaccharide + UDP  (cytosol)
   Genes: WP_058598374.1

11. Tetraacyldisaccharide 4'kinase (TDSK), EC 2.7.1.130
   ATP + Lipid A Disaccharide → ADP + H+ + 2,3,2'3'-Tetrakis(beta-hydroxymyristoyl)-D-glucosaminyl-1,6-beta-D-glucosamine 1,4'-bisphosphate  (cytosol)
   Genes: WP_058601537.1

12. UDP-sugar hydrolase (USHD), EC 3.6.1.54
   H2O + UDP-2,3-bis(3-hydroxytetradecanoyl)glucosamine → 2 H+ + 2,3-Bis(3-hydroxytetradecanoyl)-beta-D-glucosaminyl 1-phosphate + UMP  (cytosol)
   Genes: WP_058599583.1

13. Endotoxin Synthesis (myristoyl transferase) (EDTXS2), EC 2.3.1.243
   KDO(2)-lipid IV(A) with laurate + Myristoyl-ACP (n-C14:0ACP) → Acyl carrier protein + KDO(2)-lipid (A)  (cytosol)

14. Lipid A transport via ABC system (periplasm) (LIPAabcpp)
   ATP [cytosol] + H2O [cytosol] + KDO(2)-lipid (A) [cytosol] → ADP [cytosol] + H+ [cytosol] + Phosphate [cytosol] + KDO(2)-lipid (A) [periplasm]
   Genes: WP_058599134.1

15. Phosphoethanolamine transferase (c-C16:1) (PETNT161pp)
   KDO(2)-lipid (A) + Phosphatidylethanolamine (dihexadec-9enoyl, n-C16:1) → 1,2-Diacyl-sn-glycerol (dihexadec-9-enoyl, n-C16:1) + Phosphoethanolamine KDO(2)-lipid (A)  (periplasm)
   Genes: WP_058600083.1

16. Phosphoethanolamine lipid A transport via vector (periplasm to extracellular) (ENLIPAtex)
   Phosphoethanolamine KDO(2)-lipid (A) [periplasm] → Phosphoethanolamine KDO(2)-lipid (A) [extracellular space]

17. Phosphoethanolamine transferase (c-C16:1) (PETNT181pp)
   KDO(2)-lipid (A) + Phosphatidylethanolamine (dioctadec-11-enoyl, n-C18:1) → 1,2-Diacyl-sn-glycerol (dioctadec-11-enoyl, n-C18:1) + Phosphoethanolamine KDO(2)-lipid (A)  (periplasm)
   Genes: WP_058600083.1

18. Galactosyltransferase LPS O antigen biosynthesis (OGLT)
   Undecaprenyl phosphate + UDPgalactose → UMP + Undecaprenyl-diphosphate-galactose  (cytosol)

19. Rhamnosyl transferase LPS O antigen biosynthesis (ORLT)
   DTDP-L-rhamnose + Undecaprenyl-diphosphate-galactose → DTDP + H+ + Undecaprenyl-diphosphate-galactose-rhamnose  (cytosol)

20. Mannosyl transferase LPS O antigen biosynthesis (OMLT)
   GDP-D-mannose + Undecaprenyl-diphosphate-galactose-rhamnose → GDP + H+ + Undecaprenyl-diphosphate-galactose-rhamnose-mannose  (cytosol)

21. Abequosyl transferase LPS O antigen biosynthesis (OALT)
   Undecaprenyl-diphosphate-galactose-rhamnose-mannose + CDP-abequose → CDP + H+ + Undecaprenyl diphosphate galactose-rhamnose-mannose-abequose  (cytosol)